# Nutrient uptake > phosphorus assimilation > phosphate homeostasis > E3 ubiquitin ligase (NLA)

Organism: Cardamine hirsuta
Source: MapMan bin assignment (PLAZA 5.0)

Genes assigned to this bin (2):
- CARHR002200
- CARHR133650

Identifier: 25.3.3.2
Parent bin: Nutrient uptake > phosphorus assimilation > phosphate homeostasis
